Peinf101Scf01332g01010 targets
Petunia inflata, PlantRegMap

Method: promoter scan with the factor's binding motif, no further support

Genes with the motif in their promoter (361):
Peinf101Ctg13018985g00001, Peinf101Ctg13266170g00001, Peinf101Ctg13311698g00004, Peinf101Ctg13312770g00001, Peinf101Ctg13729480g00001, Peinf101Ctg13733144g00001, Peinf101Ctg13772564g00002, Peinf101Ctg13802593g00003, Peinf101Scf00001g18011, Peinf101Scf00001g29006, Peinf101Scf00015g08024, Peinf101Scf00015g08029, Peinf101Scf00015g09024, Peinf101Scf00015g12017, Peinf101Scf00015g12020, Peinf101Scf00019g02022, Peinf101Scf00022g05035, Peinf101Scf00028g00014, Peinf101Scf00028g05011, Peinf101Scf00032g05003, Peinf101Scf00032g06012, Peinf101Scf00049g01008, Peinf101Scf00049g02040, Peinf101Scf00053g05014, Peinf101Scf00055g10004,
Peinf101Scf00055g18001, Peinf101Scf00058g04010, Peinf101Scf00067g05002, Peinf101Scf00071g01015, Peinf101Scf00072g00007, Peinf101Scf00073g02022, Peinf101Scf00077g04015, Peinf101Scf00077g05018, Peinf101Scf00077g09032, Peinf101Scf00078g06033, Peinf101Scf00082g23022, Peinf101Scf00084g06002, Peinf101Scf00085g02003, Peinf101Scf00085t20001, Peinf101Scf00087g08003, Peinf101Scf00106g00015, Peinf101Scf00107g08019, Peinf101Scf00113g08003, Peinf101Scf00113t07001, Peinf101Scf00116g07014, Peinf101Scf00120g02030, Peinf101Scf00125g05018, Peinf101Scf00128g01005, Peinf101Scf00132g14004, Peinf101Scf00137g05004,
Peinf101Scf00138g01018, Peinf101Scf00140g04004, Peinf101Scf00146g05017, Peinf101Scf00146g07017, Peinf101Scf00146g14037, Peinf101Scf00149g05037, Peinf101Scf00151g07006, Peinf101Scf00162g01002, Peinf101Scf00169g22008, Peinf101Scf00172g04018, Peinf101Scf00172g04022, Peinf101Scf00173g00010, Peinf101Scf00173g01007, Peinf101Scf00174g08028, Peinf101Scf00178g02022, Peinf101Scf00178g11013, Peinf101Scf00181g08016, Peinf101Scf00190g01013, Peinf101Scf00191g11016, Peinf101Scf00197g14009, Peinf101Scf00216g05030, Peinf101Scf00217g01004, Peinf101Scf00221g16019, Peinf101Scf00224g07002, Peinf101Scf00229g00010,
Peinf101Scf00230g06002, Peinf101Scf00251g23017, Peinf101Scf00252g09021, Peinf101Scf00260g12012, Peinf101Scf00261g05025, Peinf101Scf00262g03006, Peinf101Scf00276g09014, Peinf101Scf00286g07016, Peinf101Scf00295g07018, Peinf101Scf00295g07019, Peinf101Scf00321g05018, Peinf101Scf00324g08011, Peinf101Scf00330g10042, Peinf101Scf00336g08022, Peinf101Scf00336g20013, Peinf101Scf00336g23036, Peinf101Scf00364g03010, Peinf101Scf00367g00013, Peinf101Scf00376g01015, Peinf101Scf00382g00015, Peinf101Scf00384g06022, Peinf101Scf00384g07016, Peinf101Scf00384g07034, Peinf101Scf00384g07036, Peinf101Scf00395g05037,
Peinf101Scf00395g06049, Peinf101Scf00405g18020, Peinf101Scf00405g19021, Peinf101Scf00408g00025, Peinf101Scf00413g02017, Peinf101Scf00423g08011, Peinf101Scf00426g05003, Peinf101Scf00427g16028, Peinf101Scf00435g01024, Peinf101Scf00443g09010, Peinf101Scf00444g00012, Peinf101Scf00444g19013, Peinf101Scf00445g09014, Peinf101Scf00457t17001, Peinf101Scf00461g04025, Peinf101Scf00464g06002, Peinf101Scf00468g02028, Peinf101Scf00471g04024, Peinf101Scf00471g08026, Peinf101Scf00476g06034, Peinf101Scf00476g08023, Peinf101Scf00476g19018, Peinf101Scf00480g11011, Peinf101Scf00500g05021, Peinf101Scf00506g00001,
Peinf101Scf00511g01009, Peinf101Scf00522g00006, Peinf101Scf00530g01002, Peinf101Scf00534g00009, Peinf101Scf00554g05019, Peinf101Scf00558g03009, Peinf101Scf00564g08008, Peinf101Scf00567g00016, Peinf101Scf00567t06002, Peinf101Scf00578g02004, Peinf101Scf00578g05007, Peinf101Scf00586g10002, Peinf101Scf00590g20035, Peinf101Scf00590g21026, Peinf101Scf00590g43005, Peinf101Scf00590g43014, Peinf101Scf00594g22008, Peinf101Scf00604g05015, Peinf101Scf00606g05027, Peinf101Scf00614g01016, Peinf101Scf00614g06036, Peinf101Scf00614g07022, Peinf101Scf00623g05010, Peinf101Scf00639g02004, Peinf101Scf00645g14010,
Peinf101Scf00647g09010, Peinf101Scf00650g21036, Peinf101Scf00652g13014, Peinf101Scf00653g11005, Peinf101Scf00665g02025, Peinf101Scf00671g04019, Peinf101Scf00674g00006, Peinf101Scf00674g03003, Peinf101Scf00675g05010, Peinf101Scf00677g12016, Peinf101Scf00692g15013, Peinf101Scf00713g07022, Peinf101Scf00713g09017, Peinf101Scf00716g01018, Peinf101Scf00716t01001, Peinf101Scf00716t07001, Peinf101Scf00721g04022, Peinf101Scf00723g06018, Peinf101Scf00734g12026, Peinf101Scf00734g12029, Peinf101Scf00755g00010, Peinf101Scf00755g06003, Peinf101Scf00756g04005, Peinf101Scf00766g10024, Peinf101Scf00778g17004,
Peinf101Scf00784g03009, Peinf101Scf00793g05004, Peinf101Scf00808g00054, Peinf101Scf00809g06018, Peinf101Scf00835g11030, Peinf101Scf00848g00009, Peinf101Scf00866g01019, Peinf101Scf00866g01024, Peinf101Scf00866g01025, Peinf101Scf00872g13015, Peinf101Scf00879g03009, Peinf101Scf00883g13004, Peinf101Scf00889g00013, Peinf101Scf00889g09017, Peinf101Scf00889g14040, Peinf101Scf00889g15035, Peinf101Scf00890g01001, Peinf101Scf00890g09022, Peinf101Scf00890g09028, Peinf101Scf00921g04006, Peinf101Scf00930g11010, Peinf101Scf00936g00001, Peinf101Scf00959g00016, Peinf101Scf00961g08011, Peinf101Scf00962g09023,
Peinf101Scf00962g26069, Peinf101Scf00978g00003, Peinf101Scf00978g00004, Peinf101Scf00994g02009, Peinf101Scf01016g07009, Peinf101Scf01043g00018, Peinf101Scf01044g02029, Peinf101Scf01044g03023, Peinf101Scf01046g07008, Peinf101Scf01074g00049, Peinf101Scf01077g06018, Peinf101Scf01142g09033, Peinf101Scf01142g10068, Peinf101Scf01142g10078, Peinf101Scf01143g02024, Peinf101Scf01164g03011, Peinf101Scf01166g07043, Peinf101Scf01171g00014, Peinf101Scf01186g00022, Peinf101Scf01186g02008, Peinf101Scf01189g04029, Peinf101Scf01192g03007, Peinf101Scf01192g04012, Peinf101Scf01192g06048, Peinf101Scf01202g05007,
Peinf101Scf01203g06013, Peinf101Scf01210g01006, Peinf101Scf01241g04004, Peinf101Scf01241t01001, Peinf101Scf01254g05003, Peinf101Scf01261g01022, Peinf101Scf01262g00020, Peinf101Scf01267g04001, Peinf101Scf01292g07011, Peinf101Scf01302g02005, Peinf101Scf01317g02020, Peinf101Scf01317g10024, Peinf101Scf01317g10027, Peinf101Scf01318g10005, Peinf101Scf01338g00010, Peinf101Scf01347g00025, Peinf101Scf01368g05001, Peinf101Scf01380g07026, Peinf101Scf01401g01027, Peinf101Scf01402g03039, Peinf101Scf01427g00011, Peinf101Scf01438g00016, Peinf101Scf01452g04008, Peinf101Scf01468g05029, Peinf101Scf01468g08073,
Peinf101Scf01479g01016, Peinf101Scf01482g00034, Peinf101Scf01482g14029, Peinf101Scf01498g00008, Peinf101Scf01509g00007, Peinf101Scf01536g00010, Peinf101Scf01556g03032, Peinf101Scf01565g01011, Peinf101Scf01579g04025, Peinf101Scf01590g01017, Peinf101Scf01622g00008, Peinf101Scf01626t02001, Peinf101Scf01632g05020, Peinf101Scf01633g00022, Peinf101Scf01642g00014, Peinf101Scf01648g06018, Peinf101Scf01654g00017, Peinf101Scf01666t02001, Peinf101Scf01673t03001, Peinf101Scf01687g00025, Peinf101Scf01688g02038, Peinf101Scf01691g03013, Peinf101Scf01720g05002, Peinf101Scf01730g00035, Peinf101Scf01734g01031,
Peinf101Scf01737g02005, Peinf101Scf01737g03039, Peinf101Scf01738g07005, Peinf101Scf01775g00002, Peinf101Scf01775g00024, Peinf101Scf01775g07011, Peinf101Scf01853g07036, Peinf101Scf01858g02032, Peinf101Scf01889g04032, Peinf101Scf01889g15037, Peinf101Scf01889g16028, Peinf101Scf01985g03018, Peinf101Scf02107g02040, Peinf101Scf02135g00019, Peinf101Scf02135g03018, Peinf101Scf02138g02021, Peinf101Scf02242g02045, Peinf101Scf02252g00004, Peinf101Scf02272g00041, Peinf101Scf02292g05001, Peinf101Scf02296g00004, Peinf101Scf02316g00013, Peinf101Scf02318g04022, Peinf101Scf02318g06038, Peinf101Scf02326g00026,
Peinf101Scf02367g00008, Peinf101Scf02382g06025, Peinf101Scf02466g00001, Peinf101Scf02496g00003, Peinf101Scf02502g02027, Peinf101Scf02503g00002, Peinf101Scf02518g00023, Peinf101Scf02635g00009, Peinf101Scf02670g00019, Peinf101Scf02687g00033, Peinf101Scf02687g00039, Peinf101Scf02714g00020, Peinf101Scf02756g00001, Peinf101Scf02786g01030, Peinf101Scf02805g00017, Peinf101Scf03264g00008, Peinf101Scf03303g00011, Peinf101Scf03315g00014, Peinf101Scf03422g00032, Peinf101Scf03423g00009, Peinf101Scf03526g01039, Peinf101Scf03721g00006, Peinf101Scf03855g00041, Peinf101Scf03891g00004, Peinf101Scf03917g00002,
Peinf101Scf04017g01046, Peinf101Scf04055g00006, Peinf101Scf04356g00019, Peinf101Scf04403g03081, Peinf101Scf04503g00012, Peinf101Scf04625g00010, Peinf101Scf04944g00017, Peinf101Scf05088g00008, Peinf101Scf05096g00022, Peinf101Scf05149g00005, Peinf101Scf05266g00001, Peinf101Scf05304g00007, Peinf101Scf05374g00003, Peinf101Scf05410g00028, Peinf101Scf06510g00017, Peinf101Scf06778g00007, Peinf101Scf07153t00001, Peinf101Scf07265g00016, Peinf101Scf07426g00005, Peinf101Scf07577g00013, Peinf101Scf07615g00004, Peinf101Scf08416g00005, Peinf101Scf08518g00011, Peinf101Scf08608g00009, Peinf101Scf09521g00008,
Peinf101Scf10576t00001, Peinf101Scf10978g00002, Peinf101Scf11103g00006, Peinf101Scf11271g00006, Peinf101Scf11740g00003, Peinf101Scf11786g00004, Peinf101Scf12523g00004, Peinf101Scf12837g00001, Peinf101Scf17090g00004, Peinf101Scf17161g00001, Peinf101Scf20573g00006
